AMP biosynthesis via de novo pathway in Trichophyton interdigitale MR816

Class: Purine metabolism. Proteins placed by automatic annotation (unreviewed entries).

Sub-pathway: AMP from IMP
Step 1 of 2: adenylosuccinate synthase (EC 6.3.4.4). Genes: H109_00645 (A0A059JIR4)
  IMP + L-aspartate + GTP = N(6)-(1,2-dicarboxyethyl)-AMP + GDP + phosphate + 2 H(+) [RHEA:15753]
Step 2 of 2: adenylosuccinate lyase (EC 4.3.2.2). Genes: H109_02446 (A0A059JD97)
  (2S)-2-[5-amino-1-(5-phospho-beta-D-ribosyl)imidazole-4-carboxamido]succinate = 5-amino-1-(5-phospho-beta-D-ribosyl)imidazole-4-carboxamide + fumarate [RHEA:23920]
  N(6)-(1,2-dicarboxyethyl)-AMP = fumarate + AMP [RHEA:16853]
